Organism: Rattus norvegicus (translated from human by orthology)

Regulation collected from pathway and interaction resources:
1. Phosphorylation at Ser497 by Mtor [PhosphoSite, REACH, Sparser; PMID 25533187, 26139536]
2. Phosphorylation at Ser548 by Mtor [PhosphoSite]
3. Phosphorylation at Ser549 by Mtor [PhosphoSite, REACH, RLIMS-P, SIGNOR, Sparser; PMID 26139536]

Target: ENSRNOP00000022176
Identifier: ENSRNOP00000022176